A KEGG organism pathway
Organism: Chryseobacterium gambrini (Prokaryotes > Bacteria > Bacteroidota > Chryseobacterium)
Projected from a reference pathway through KEGG orthologs, so not all of it need apply to this organism.
Only part of this genome's gene assignments is listed here.

[Reaction sequence 1 (genes listed for only part of it)]
1. CO2 + D-Ribulose 1,5-bisphosphate => 3-Phospho-D-glycerate. Reaction R00024.
2. 3-Phospho-D-glycerate => 3-Phospho-D-glyceroyl phosphate. Reaction R01512.
3. 3-Phospho-D-glyceroyl phosphate => D-Glyceraldehyde 3-phosphate. D-Glyceraldehyde 3-phosphate + Orthophosphate + NAD+ <=> 3-Phospho-D-glyceroyl phosphate + NADH + H+ (R01061, EC 1.2.1.12). Catalysed by glyceraldehyde 3-phosphate dehydrogenase (phosphorylating): gap (PFY09_09220).
4. D-Glyceraldehyde 3-phosphate <=> Glycerone phosphate (R01015, EC 5.3.1.1). Catalysed by triosephosphate isomerase (TIM): tpiA (PFY09_19740).
5. D-Glyceraldehyde 3-phosphate + Glycerone phosphate => D-Fructose 1,6-bisphosphate. D-Fructose 1,6-bisphosphate <=> Glycerone phosphate + D-Glyceraldehyde 3-phosphate (R01068, EC 4.1.2.13). Catalysed by fructose-bisphosphate aldolase, class II: fbaA (PFY09_12470).
6. D-Fructose 1,6-bisphosphate => D-Fructose 6-phosphate. D-Fructose 1,6-bisphosphate + H2O <=> D-Fructose 6-phosphate + Orthophosphate (R00762, EC 3.1.3.11). Catalysed by fructose-1,6-bisphosphatase I: fbp (PFY09_19380).
7. D-Fructose 6-phosphate + D-Glyceraldehyde 3-phosphate => D-Erythrose 4-phosphate + D-Xylulose 5-phosphate. Reaction R01067.
8. D-Erythrose 4-phosphate + Glycerone phosphate => Sedoheptulose 1,7-bisphosphate. Sedoheptulose 1,7-bisphosphate <=> Glycerone phosphate + D-Erythrose 4-phosphate (R01829, EC 4.1.2.13). Catalysed by fructose-bisphosphate aldolase, class II: fbaA.
9. From the product of step 7: D-Erythrose 4-phosphate + D-Fructose 6-phosphate => Sedoheptulose 7-phosphate + D-Glyceraldehyde 3-phosphate. Sedoheptulose 7-phosphate + D-Glyceraldehyde 3-phosphate <=> D-Erythrose 4-phosphate + D-Fructose 6-phosphate (R08575, EC 2.2.1.2). Catalysed by transaldolase: fsa (PFY09_00905), fsa (PFY09_03695).
10. From the product of step 8: Sedoheptulose 1,7-bisphosphate => Sedoheptulose 7-phosphate. Reaction R01845.
11. Sedoheptulose 7-phosphate + D-Glyceraldehyde 3-phosphate => D-Ribose 5-phosphate + D-Xylulose 5-phosphate. Reaction R01641.
12. D-Ribose 5-phosphate <=> D-Ribulose 5-phosphate (R01056, EC 5.3.1.6). Catalysed by ribose 5-phosphate isomerase B: rpiB (PFY09_12900).
13. From the product of step 11: D-Xylulose 5-phosphate => D-Ribulose 5-phosphate. D-Ribulose 5-phosphate <=> D-Xylulose 5-phosphate (R01529, EC 5.1.3.1). Catalysed by ribulose-phosphate 3-epimerase: rpe (PFY09_01385).
14. D-Ribulose 5-phosphate => D-Ribulose 1,5-bisphosphate. Reaction R01523.

[Further reactions]
  Oxaloacetate => (S)-Malate. (S)-Malate + NAD+ <=> Oxaloacetate + NADH + H+ (R00342, EC 1.1.1.37). Catalysed by malate dehydrogenase: PFY09_07160.
  Oxaloacetate => Phosphoenolpyruvate. ATP + Oxaloacetate <=> ADP + Phosphoenolpyruvate + CO2 (R00341, EC 4.1.1.49). Catalysed by phosphoenolpyruvate carboxykinase (ATP): pckA (PFY09_14815).
  (S)-Malate <=> Pyruvate + CO2. (S)-Malate + NADP+ <=> Pyruvate + CO2 + NADPH + H+ (R00216, EC 1.1.1.40). Catalysed by malate dehydrogenase (oxaloacetate-decarboxylating)(NADP+): PFY09_16150.

The pathway described above: Carbon fixation in photosynthetic organisms - Chryseobacterium gambrini
KEGG pathway cgam00710
Class: Metabolism > Energy metabolism
